# RNA biosynthesis > transcriptional regulation > B3  transcription factor superfamily > transcription factor (LAV-ABI3)

Organism: Brassica napus
Source: MapMan bin assignment (PLAZA 5.0)

Genes assigned to this bin (10):
A02p34790, A09p37780, C05p27150, C02p53350, C03p54220, C07p35840, A07p11310, A06p41740, C07p17070, A03p43840

Identifier: 15.5.5.5
Parent bin: RNA biosynthesis > transcriptional regulation > B3  transcription factor superfamily
